Mycobacterium europaeum 050079

Carbohydrate-active enzymes of this genome, by CAZy family (locus or protein name [GenBank protein]).
Taxonomy ID: 761804
Lineage: cellular organisms; Bacteria; Bacillati; Actinomycetota; Actinomycetes; Mycobacteriales; Mycobacteriaceae; Mycobacterium; Mycobacterium simiae complex
Glycoside Hydrolases (GH) in 45 proteins; GlycosylTransferases (GT) in 54 proteins; Carbohydrate Esterases (CE) in 19 proteins; Carbohydrate-Binding Modules (CBM) in 5 proteins

GH3
  U8D42_20465 [XBL42765.1]
  U8D42_20165 [XBL42711.1]
GH5
  U8D42_23710 [XBL43335.1]
  U8D42_06950 [XBL45077.1]
GH6
  U8D42_22685 [XBL43157.1]
GH13
  U8D42_21030 (TreS) [XBL42863.1]
  U8D42_09070 [XBL45451.1]
  U8D42_04240 [XBL44601.1]
  U8D42_05100 [XBL44754.1]
  U8D42_11025 (TreY) [XBL45792.1]
GH15
  U8D42_10530 [XBL45710.1]
  U8D42_05475 [XBL44819.1]
GH16
  U8D42_08655 [XBL45376.1]
  U8D42_19830 [XBL42648.1]
GH38
  U8D42_17935 [XBL42314.1]
GH57
  U8D42_14465 [XBL46363.1]
GH65
  U8D42_15725 (OtsB) [XBL41921.1]
  U8D42_17055 [XBL42153.1]
GH76
  U8D42_19445 [XBL42585.1]
GH77
  U8D42_09560 (MalQ) [XBL45543.1]
  U8D42_22780 (MalQ) [XBL43174.1]
GH92
  U8D42_18110 [XBL42345.1]
GH172
  U8D42_23840 [XBL46534.1]
GH176
  U8D42_07465 [XBL45163.1]
GH178
  U8D42_08630 [XBL45372.1]
GH183
  U8D42_01745 [XBL44163.1]
  U8D42_23705 [XBL43334.1]
  U8D42_24015 [XBL43391.1]
GHnc
  U8D42_05200 [XBL44770.1]
  U8D42_03615 [XBL44494.1]
  U8D42_04870 [XBL44714.1]
  U8D42_15055 [XBL41802.1]
  U8D42_08615 [XBL45369.1]
  U8D42_02475 [XBL46151.1]
  U8D42_02395 [XBL44274.1]
  U8D42_01370 [XBL44093.1]
  U8D42_25435 [XBL46560.1]
  U8D42_25955 [XBL43732.1]
  U8D42_08975 [XBL45435.1]
  U8D42_29015 [XBL46789.1]
  U8D42_21610 [XBL46500.1]
GT1
  U8D42_11290 [XBL45840.1]
  U8D42_11295 [XBL45841.1]
  U8D42_11315 [XBL45845.1]
  U8D42_08580 (fragment) [XBL45362.1]
  U8D42_13255 [XBL41488.1]
  U8D42_11310 [XBL45844.1]
  U8D42_14565 [XBL41721.1]
GT2
  U8D42_06620 [XBL45019.1]
  U8D42_16405 [XBL42042.1]
  U8D42_23330 [XBL43273.1]
  U8D42_18480 [XBL42412.1]
  U8D42_11260 [XBL46313.1]
  U8D42_11250 [XBL45833.1]
  U8D42_17760 (MftF) [XBL46434.1]
  U8D42_24490 [XBL43475.1]
GT4
  U8D42_07190 (PimB) [XBL45119.1]
  U8D42_02305 [XBL44258.1]
  U8D42_15515 [XBL41882.1]
  U8D42_01700 [XBL44154.1]
  U8D42_07460 [XBL46239.1]
  U8D42_08620 [XBL45370.1]
  U8D42_18770 (MshA) [XBL42464.1]
  U8D42_03555 (GlgA) [XBL44482.1]
  U8D42_20250 [XBL42728.1]
  U8D42_12325 [XBL46026.1]
  U8D42_18380 [XBL42393.1]
  U8D42_06280 [XBL44959.1]
  U8D42_14470 [XBL41705.1]
GT20
  U8D42_25315 [XBL43625.1]
GT26
  U8D42_02220 [XBL44242.1]
GT28
  U8D42_07330 (MurG) [XBL45141.1]
GT35
  U8D42_14990 [XBL46378.1]
  U8D42_04245 (GlgP) [XBL44602.1]
GT39
  U8D42_02250 [XBL44247.1]
GT51
  U8D42_22025 [XBL43035.1]
  U8D42_24275 (Pona2) [XBL43436.1]
GT53
  U8D42_23410 [XBL43286.1]
  U8D42_23405 [XBL43285.1]
  U8D42_23430 [XBL43290.1]
GT81
  U8D42_03535 [XBL44478.1]
GT83
  U8D42_19825 [XBL42647.1]
  U8D42_10705 [XBL45740.1]
GT85
  U8D42_23435 [XBL43291.1]
GT87
  U8D42_03215 [XBL46159.1]
  U8D42_07225 [XBL45125.1]
GT89
  U8D42_23345 (AftB) [XBL43276.1]
GT119
  U8D42_07325 (FtsW) [XBL45140.1]
  U8D42_21820 [XBL42997.1]
GTnc
  U8D42_12935 (AftC) [XBL41429.1]
  U8D42_22965 [XBL46523.1]
  U8D42_02320 [XBL46147.1]
  U8D42_06910 (fragment) [XBL45070.1]
GTnc+GT4
  U8D42_02335 [XBL44262.1]
CE1
  U8D42_08960 (Ag85B) [XBL45432.1]
  U8D42_28625 [XBL46730.1]
  U8D42_21015 (Ag85C) [XBL42860.1]
  U8D42_23355 [XBL46526.1]
  U8D42_23350 (Ag85A) [XBL43277.1]
CE4
  U8D42_02840 [XBL44352.1]
CE5
  U8D42_23880 [XBL46535.1]
  U8D42_08540 [XBL45354.1]
  U8D42_21200 [XBL42893.1]
  U8D42_23895 [XBL43369.1]
  U8D42_16705 [XBL42094.1]
  U8D42_17340 [XBL46427.1]
  U8D42_06590 [XBL45014.1]
  U8D42_17335 [XBL42203.1]
  U8D42_10235 [XBL45660.1]
  U8D42_08640 [XBL45374.1]
CE9
  U8D42_16845 (NagA) [XBL42117.1]
CE14
  U8D42_03320 (MshB) [XBL44440.1]
  U8D42_02780 (McA) [XBL44341.1]
CBM2
  U8D42_11905 [XBL45950.1]
CBM48+GH13
  U8D42_11030 (TreZ) [XBL45793.1]
  U8D42_15635 (GlgX) [XBL41904.1]
  U8D42_04235 (GlgB) [XBL44600.1]
  U8D42_11020 (GlgX) [XBL46308.1]